Cell adhesion molecules - Rhinopithecus roxellana (golden snub-nosed monkey)
KEGG pathway rro04514
Organism: Rhinopithecus roxellana (golden snub-nosed monkey) (Eukaryotes > Animals > Mammals > Primates)
Derived from the reference map by orthology, which does not show that the pathway is active here.
Class: Environmental Information Processing > Signaling molecules and interaction

Cell adhesion molecules (CAMs) are (glyco)proteins expressed on the cell surface and play a critical role in a wide array of biologic processes that include hemostasis, the immune response, inflammation, embryogenesis, and development of neuronal tissue. There are four main groups: the integrin family, the immunoglobulin superfamily, selectins, and cadherins. Membrane proteins that mediate immune cell–cell interactions fall into different categories, namely those involved in antigen recognition, costimulation and cellular adhesion. Furthermore cell-cell adhesions are important for brain morphology and highly coordinated brain functions such as memory and learning. During early development of the nervous system, neurons elongate their axons towards their targets and establish and maintain synapses through formation of cell-cell adhesions. Cell-cell adhesions also underpin axon-axon contacts and link neurons with supporting schwann cells and oligodendrocytes.

[Interactions and regulation (reference wiring, genes placed by orthology)]
* CD58 activates CD2.
* CLDN34 group (CLDN34, CLDN11, CLDN14, CLDN18, CLDN8, CLDN17, CLDN6, CLDN9, CLDN7, CLDN25, CLDN2, CLDN16, CLDN1, CLDN19, CLDN24, CLDN23, CLDN10, CLDN5, CLDN15, CLDN20, CLDN12, 104673778 [CLDN], 104681237 [CLDN], 104681238 [CLDN], 115899636 [CLDN]) binds CLDN34 group.
* OCLN binds OCLN.
* F11R binds F11R and the complex of ITGB2 + ITGAL.
* The complex of ITGB2 + ITGAL activates ICAM1.
* ICAM3 binds the complex of ITGB2 + ITGAL.
* NECTIN3 binds NECTIN1.
* CD80 activates CD28, CTLA4 and CD274.
* CD86 activates CD28 and CTLA4.
* ICOSLG activates ICOS, CD28 and CTLA4.
* VSIR activates IGSF11.
* CD274 activates CD80.
* 104670209 [MHC1] group (104670209 [MHC1], 104668193 [MHC1], 104674706 [MHC1], 104661905 [MHC1], 115897009 [MHC1], 104676771 [MHC1], 104678084 [MHC1], 104668434 [MHC1], 104677089 [MHC1], 104673193 [MHC1], 104676774 [MHC1], 104666183 [MHC1], 104678248 [MHC1]) activates CD8A/CD8B and 104681408 [TRBV]/104681410 [TRBV].
* ICAM3/ICAM1/ICAM2 activates the complex of ITGB2 + ITGAL.
* F11R binds JAM2 and JAM3.
* JAM3 binds JAM2 and JAM3.
* JAM2 binds JAM2 and JAM3.
* ESAM binds ESAM.
* CDH5 binds CDH5.
* ICAM2 binds the complex of ITGB2 + ITGAL and the complex of ITGB2 + ITGAM.
* The complex of ITGB2 + ITGAM activates ICAM1.
* JAM3 binds the complex of ITGB2 + ITGAM.
* CDH2 activates CDH2.
* L1CAM binds NCAM1/NCAM2 and L1CAM.
* NCAM1/NCAM2 binds NCAM1/NCAM2.
* CADM1 binds CADM1.
* NEGR1 binds NEGR1.
* NFASC binds the complex of CNTNAP1 + CNTN1.
* CNTN2 binds the complex of CNTNAP2 + CNTN2.
* NECTIN1 activates NECTIN1.
* CDH1 activates CDH1.
* 104657986 [MHC2] group (104657986 [MHC2], 104657985 [MHC2], 104673877 [MHC2], 104673884 [MHC2], 104673840 [MHC2], 104673850 [MHC2], 104673860 [MHC2], 104673868 [MHC2], 104666619 [MHC2], 104666621 [MHC2], 104666623 [MHC2]) activates CD4 and 104681408 [TRBV]/104681410 [TRBV].
* CD274 activates PDCD1.
* CD40 binds CD40LG.
* PVR/115891992 [PVR] activates CD226 and TIGIT.
* NECTIN2 activates CD226 and TIGIT.
* NECTIN3 activates TIGIT.
* PECAM1 binds PECAM1.
* CD99/CD99L2 binds CD99/CD99L2.
* The complex of ITGA9 + ITGB1 activates VCAM1.
* VCAM1 binds the complex of ITGB7 + ITGA4.
* JAM2 binds the complex of ITGB1 + ITGA4.
* The complex of ITGB1 + ITGA4 activates VCAM1.
* LRRC4C activates NTNG1.
* LRRC4 activates NTNG2.
* LRRC4B activates PTPRF.
* MPZ binds MPZ.
* MAG binds MAG.
* CDH1 binds CDH1.
* CDH2 binds CDH2.
* PDCD1LG2 activates PDCD1.
* ALCAM binds CD6.
* CD40LG activates CD40.
* CD28 activates CD80.
* CD58 binds CD2.
* JAM3 binds the complex of ITGB2 + ITGAM.
* SELP binds SELPLG.
* SELPLG activates SELP and SELE.
* SELE binds GLG1.
* CD34 binds SELL.
* SELL binds MADCAM1.
* MADCAM1 binds the complex of ITGB7 + ITGA4.
* NRXN2 activates NLGN4X group (NLGN4X, NLGN3, NLGN2, NLGN1, 104673356 [NLGN]).
* PTPRS binds SLITRK1 group (SLITRK1, SLITRK2, SLITRK4, SLITRK5, SLITRK6).
* PTPRD binds SLITRK3.
* NECTIN2 binds NECTIN3.
* The complex of ITGB2 + ITGAL activates CD226 and ICAM3/ICAM1/ICAM2.
* ICAM3/ICAM1/ICAM2 activates the complex of ITGB2 + ITGAL.
* ICAM3/ICAM1/ICAM2 binds the complex of ITGB2 + ITGAL.
* ICAM2 binds the complex of ITGB2 + ITGAL.
* PECAM1 activates PECAM1.
* CNTN1 activates NRCAM.
* NCAM1/NCAM2 activates NCAM1/NCAM2.
* CADM3 binds CADM3.
* PTPRM binds PTPRM.
* NFASC binds the complex of CNTNAP1 + CNTN1.
* CDH3/115895183 [CDH3] binds CDH3/115895183 [CDH3].
* PTPRC binds CD22.
* SPN binds SIGLEC1.
* ICAM3/ICAM1/ICAM2 binds the complex of ITGB2 + ITGAL.
* L1CAM activates L1CAM.
* CNTN2 binds CNTN2 and L1CAM.
* CNTN2 binds the complex of CNTNAP2 + CNTN2.
* CDH4 activates CDH4.
* CDH15 binds CDH15.

[Genes]
* CD58 (104665931): lymphocyte function-associated antigen 3 [K06492]
* CD2 (104665926): T-cell surface antigen CD2 [K06449]
* VSIR (104669930): V-type immunoglobulin domain-containing suppressor of T-cell activation [K23268]
* IGSF11 (104657607): immunoglobulin superfamily member 11 isoform X2 [K06791]
* CD80 (104657616): T-lymphocyte activation antigen CD80 [K05412]
* CD274 (104663753): programmed cell death 1 ligand 1 [K06745]
* CD28 (104653590): T-cell-specific surface glycoprotein CD28 isoform X3 [K06470]
* CD86 (104667916): T-lymphocyte activation antigen CD86 isoform X1 [K05413]
* CTLA4 (104653594): cytotoxic T-lymphocyte protein 4 isoform X1 [K06538]
* ICOSLG (104659932): ICOS ligand isoform X1 [K06710]
* ICOS (104653595): inducible T-cell costimulator [K06713]
* 104657986: HLA class II histocompatibility antigen, DP beta 1 chain [K06752]
* 104657985: HLA class II histocompatibility antigen, DP alpha 1 chain [K06752]
* 104673877: HLA class II histocompatibility antigen, DRB1-1 beta chain [K06752]
* 104673884: mamu class II histocompatibility antigen, DR alpha chain [K06752]
* 104673840: HLA class II histocompatibility antigen, DO beta chain [K06752]
* 104673850: HLA class II histocompatibility antigen, DQ beta 1 chain isoform X1 [K06752]
* 104673860: HLA class II histocompatibility antigen, DQ alpha 1 chain [K06752]
* 104673868: HLA class II histocompatibility antigen, DRB1-10 beta chain [K06752]
* 104666619: HLA class II histocompatibility antigen, DO alpha chain isoform X1 [K06752]
* 104666621: HLA class II histocompatibility antigen, DM alpha chain isoform X1 [K06752]
* 104666623: HLA class II histocompatibility antigen, DM beta chain isoform X1 [K06752]
* 104681408: T-cell receptor beta chain V region [K10785]
* 104681410: T-cell receptor beta chain V region [K10785]
* CD4 (104680099): T-cell surface glycoprotein CD4 [K06454]
* 104670209: patr class I histocompatibility antigen, B-2 alpha chain isoform X1 [K06751]
* 104668193: LOW QUALITY PROTEIN: HLA class I histocompatibility antigen, B-42 alpha chain-like [K06751]
* 104674706: LOW QUALITY PROTEIN: class I histocompatibility antigen, Gogo-B*0101 alpha chain-like [K06751]
* 104661905: saoe class I histocompatibility antigen, A alpha chain-like [K06751]
* 115897009: HLA class I histocompatibility antigen, B-15 alpha chain-like [K06751]
* 104676771: mamu class I histocompatibility antigen, alpha chain F [K06751]
* 104678084: HLA class I histocompatibility antigen, B-38 alpha chain-like [K06751]
* 104668434: HLA class I histocompatibility antigen, A-30 alpha chain isoform X1 [K06751]
* 104677089: class I histocompatibility antigen, Gogo-B*0102 alpha chain-like isoform X1 [K06751]
* 104673193: LOW QUALITY PROTEIN: HLA class I histocompatibility antigen, B-14 alpha chain [K06751]
* 104676774: class I histocompatibility antigen, Gogo-B*0101 alpha chain-like [K06751]
* 104666183: popy class I histocompatibility antigen, alpha chain E isoform X1 [K06751]
* 104678248: LOW QUALITY PROTEIN: HLA class I histocompatibility antigen, B-67 alpha chain [K06751]
* CD8A (104674168): T-cell surface glycoprotein CD8 alpha chain isoform X1 [K06458]
* CD8B (104674169): LOW QUALITY PROTEIN: T-cell surface glycoprotein CD8 beta chain [K06459]
* PDCD1LG2 (104663754): programmed cell death 1 ligand 2 isoform X2 [K06708]
* CD276 (104678064): CD276 antigen isoform X1 [K06746]
* VTCN1 (104665919): V-set domain-containing T-cell activation inhibitor 1 isoform X1 [K06747]
* PDCD1 (104673072): programmed cell death protein 1 isoform X1 [K06744]
* CD40 (104678812): tumor necrosis factor receptor superfamily member 5 isoform X1 [K03160]
* CD40LG (104682444): CD40 ligand [K03161]
* ALCAM (104674411): CD166 antigen isoform X1 [K06547]
* CD6 (104679400): T-cell differentiation antigen CD6 isoform X1 [K06456]
* PVR (104673469): poliovirus receptor isoform X1 [K06539]
* 115891992: poliovirus receptor homolog [K06539]
* CD226 (104658791): CD226 antigen isoform X1 [K06567]
* NECTIN2 (104673464): nectin-2 [K06531]
* TIGIT (104680813): T-cell immunoreceptor with Ig and ITIM domains isoform X3 [K16350]
* ITGAL (104681602): LOW QUALITY PROTEIN: integrin alpha-L [K05718]
* ITGB2 (104659958): integrin beta-2 [K06464]
* ICAM1 (104670485): intercellular adhesion molecule 1 [K06490]
* ICAM2 (104675450): intercellular adhesion molecule 2 isoform X1 [K06523]
* ICAM3 (104670480): intercellular adhesion molecule 3 [K06486]
* CD22 (104667109): B-cell receptor CD22 isoform X3 [K06467]
* PTPRC (104658267): receptor-type tyrosine-protein phosphatase C isoform X1 [K06478; EC 3.1.3.48]
* SIGLEC1 (104674599): sialoadhesin [K06548]
* SPN (104681518): leukosialin [K06477]
* NECTIN3 (104660645): nectin-3 isoform X5 [K06592]
* CLDN34 (104653794): claudin-34 [K06087]
* CLDN11 (104665597): claudin-11 isoform X1 [K06087]
* CLDN14 (104679389): claudin-14 [K06087]
* CLDN18 (104662295): claudin-18 isoform X1 [K06087]
* CLDN8 (104663640): claudin-8 [K06087]
* CLDN17 (104663641): claudin-17 [K06087]
* CLDN6 (104672320): claudin-6 [K06087]
* CLDN9 (104672321): claudin-9 [K06087]
* CLDN7 (104673328): claudin-7 [K06087]
* CLDN25 (104669410): putative claudin-25 [K06087]
* CLDN2 (104670352): claudin-2 [K06087]
* CLDN16 (104680050): claudin-16 [K06087]
* CLDN1 (104680051): claudin-1 [K06087]
* CLDN19 (104669006): claudin-19 isoform X1 [K06087]
* 104673778: claudin-22 [K06087]
* CLDN24 (104673779): putative claudin-24 [K06087]
* CLDN23 (104654317): claudin-23 [K06087]
* CLDN10 (104658806): claudin-10 isoform X1 [K06087]
* CLDN5 (104656679): claudin-5 [K06087]
* CLDN15 (104681189): claudin-15 [K06087]
* 104681237: claudin-3 [K06087]
* 104681238: claudin-4 [K06087]
* CLDN20 (104657685): claudin-20 [K06087]
* CLDN12 (104655252): claudin-12 [K06087]
* 115899636: claudin-11-like [K06087]
* OCLN (104675636): occludin isoform X1 [K06088]
* F11R (104665325): junctional adhesion molecule A [K06089]
* JAM2 (104678200): junctional adhesion molecule B isoform X1 [K06735]
* JAM3 (104661422): junctional adhesion molecule C [K06785]
* ESAM (104679137): endothelial cell-selective adhesion molecule [K06787]
* CDH5 (104655679): cadherin-5 [K06533]
* PECAM1 (104675445): platelet endothelial cell adhesion molecule isoform X5 [K06471]
* CD99 (104667030): CD99 antigen isoform X1 [K06520]
* CD99L2 (104663194): CD99 antigen-like protein 2 isoform X1 [K06520]
* ITGAM (104661578): integrin alpha-M isoform X1 [K06461]
* SELPLG (104660247): P-selectin glycoprotein ligand 1 [K06544]
* SELP (104660567): P-selectin isoform X1 [K06496]
* ITGA4 (104666588): integrin alpha-4 [K06483]
* ITGB1 (104663301): integrin beta-1 isoform X1 [K05719]
* ITGA9 (104672775): integrin alpha-9 [K06585]
* VCAM1 (104673258): vascular cell adhesion protein 1 [K06527]
* ITGB7 (104670606): integrin beta-7 isoform X1 [K06590]
* MADCAM1 (104681453): mucosal addressin cell adhesion molecule 1 isoform X1 [K06779]
* SELL (104660582): L-selectin [K06495]
* CD34 (104664175): hematopoietic progenitor cell antigen CD34 isoform X1 [K06474]
* GLG1 (104677856): Golgi apparatus protein 1 [K06816]
* SELE (104660590): E-selectin [K06494]
* NECTIN1 (104657223): nectin-1 [K06081]
* CDH2 (104676179): cadherin-2 [K06736]
* NCAM1 (104677367): neural cell adhesion molecule 1 isoform X9 [K06491]
* NCAM2 (104658720): neural cell adhesion molecule 2 isoform X1 [K06491]
* L1CAM (104661172): neural cell adhesion molecule L1 isoform X1 [K06550]
* CADM1 (104668913): cell adhesion molecule 1 isoform X1 [K06781]
* NEGR1 (104656066): neuronal growth regulator 1 [K06775]
* NTNG1 (104661270): netrin-G1 isoform X1 [K07522]
* LRRC4C (104672777): leucine-rich repeat-containing protein 4C [K07523]
* NTNG2 (104669755): netrin-G2 isoform X1 [K16359]
* LRRC4 (104674422): leucine-rich repeat-containing protein 4 isoform X1 [K16351]
* PTPRF (104669035): receptor-type tyrosine-protein phosphatase F isoform X1 [K05695; EC 3.1.3.48]
* LRRC4B (104667234): leucine-rich repeat-containing protein 4B [K16360]
* SDC1 (104654307): syndecan-1 [K06257]
* SDC2 (104671568): syndecan-2 [K16336]
* SDC3 (104680924): syndecan-3 isoform X1 [K16337]
* SDC4 (104678848): syndecan-4 isoform X1 [K16338]
* ITGAV (104667754): integrin alpha-V isoform X2 [K06487]
* ITGB8 (104658643): integrin beta-8 [K06591]
* ITGA8 (104664159): integrin alpha-8 isoform X1 [K06584]
* NRXN2 (104673261): neurexin-2-beta isoform X1 [K07377]
* NLGN4X (104676247): neuroligin-4, X-linked [K07378]
* NLGN3 (104666531): neuroligin-3 isoform X1 [K07378]
* 104673356: neuroligin-4, X-linked-like [K07378]
* NLGN2 (104661638): neuroligin-2 isoform X1 [K07378]
* NLGN1 (104679124): neuroligin-1 isoform X1 [K07378]
* PTPRS (104665478): receptor-type tyrosine-protein phosphatase S isoform X1 [K06778; EC 3.1.3.48]
* SLITRK1 (104658560): SLIT and NTRK-like protein 1 [K25832]
* SLITRK2 (104673066): SLIT and NTRK-like protein 2 [K25833]
* SLITRK4 (104654401): SLIT and NTRK-like protein 4 [K25835]
* SLITRK5 (104677262): SLIT and NTRK-like protein 5 isoform X1 [K25836]
* SLITRK6 (104653833): SLIT and NTRK-like protein 6 [K25837]
* PTPRD (104657264): LOW QUALITY PROTEIN: receptor-type tyrosine-protein phosphatase delta [K06777; EC 3.1.3.48]
* SLITRK3 (104659027): SLIT and NTRK-like protein 3 [K25834]
* CADM3 (104657036): cell adhesion molecule 3 isoform X1 [K06780]
* NRCAM (104672366): neuronal cell adhesion molecule isoform X1 [K06756]
* CNTN1 (104662446): contactin-1 isoform X1 [K06759]
* PTPRM (104670224): receptor-type tyrosine-protein phosphatase mu isoform X1 [K05693; EC 3.1.3.48]
* CNTN2 (104664009): contactin-2 [K06760]
* NFASC (104664008): neurofascin isoform X1 [K06757]
* CNTNAP1 (104680137): contactin-associated protein 1 [K07379]
* CNTNAP2 (104667022): LOW QUALITY PROTEIN: contactin-associated protein-like 2 [K07380]
* MPZ (104665349): myelin protein P0 [K06770]
* MAG (104667110): myelin-associated glycoprotein [K06771]
* CDH1 (104655589): LOW QUALITY PROTEIN: cadherin-1 [K05689]
* VCAN (104679906): versican core protein isoform X3 [K06793]
* ITGA6 (104673514): integrin alpha-6 isoform X1 [K06485]
* 115895183: cadherin-3-like [K06796]
* CDH3 (104655591): cadherin-3 isoform X1 [K06796]
* CDH4 (104663814): cadherin-4 [K06797]
* CDH15 (104662916): cadherin-15 [K06809]
* NEO1 (104678067): neogenin isoform X1 [K06766]

[Related pathways]
* Adherens junction; Tight junction; Complement and coagulation cascades; T cell receptor signaling pathway; Leukocyte transendothelial migration
